indole-3-acetate biosynthesis I

Organism: Cannabis sativa Purple Kush
Source: Csativa_pkCyc enzyme list, placed on PMN pathways by enzyme name (computationally predicted pathway/genome database)

Identifier: PWYDQC-4
Synonyms: auxin biosynthesis; IPA auxin biosynthesis; IAA biosynthesis I; indole-3-acetic acid biosynthesis I
Pathway class: Auxin Biosynthesis
Evidence in the reference record: computational

Summary (from the reference record of this pathway):
The phytohormone family of auxins regulates many plant biological processes including cell division, elongation, differentiation, root initiation, tropic responses, flowering, fruit ripening, and senescence [PMID 15749753]. Indole-3-acetic acid (IAA) is the most abundant natural plant auxin. This is the main tryptophan-dependent pathway for auxin biosynthesis in Arabidopsis thaliana and most likely other plants as well [PMID 22025724, 22155950]. Prior to the work of [PMID 22025724], each of the 2 reactions in this pathway were believed to participate in separate tryptophan-dependent pathways for auxin synthesis, one involving indole-3-pyruvate (IPA) and one involving a tryptamine intermediate (see indole-3-acetate biosynthesis II for a diagram that integrates the various pathway that have been suggested for IAA biosynthesis). However, it has now been shown that both enzymes participate in a simple pathway that generates indole-3-acetate from L-tryptophan in two steps [PMID 22025724]. Studies of Arabidopsis mutants indicate that indole acetaldehyde, previously considered an intermediate in the conversion of IPA to IAA, is not formed [PMID 22025724]. The pathway has been confirmed in several ways, including expression of the Arabidopsis YUC2 protein in E coli [PMID 22025724]. Mutations in the orthologous maize genes spi1 and vt2 greatly reduce auxin levels and have severe phenotypes, indicating that this pathway is important in maize as well [PMID 18799737, 21335375]. Double spi1/vt2 mutants have the same reduction in auxin levels as the vt2 single mutant, supporting the conclusion that these genes function in the same pathway [PMID 21335375].

Reactions in order:
1. L-tryptophan + pyruvate <=> L-alanine + (indol-3-yl)pyruvate (EC 2.6.1.99; RXN-10139)
   no enzyme is linked to this step in the database
2. (indol-3-yl)pyruvate + NADPH + dioxygen + H+ => (indol-3-yl)acetate + CO2 + NADP+ + H2O (EC 1.14.13.168; RXNDQC-2)
   enzyme: indole-3-pyruvate monooxygenase, encoded by PK00109.1, PK22069.1, PK10576.1, PK03219.1, PK06900.1, PK13177.1

Genes (6): PK00109.1, PK22069.1, PK10576.1, PK03219.1, PK06900.1, PK13177.1
